L-cysteine biosynthesis in Clostridium celatum DSM 1785

Class: Amino-acid biosynthesis. Proteins placed by automatic annotation (unreviewed entries).

Sub-pathway: L-cysteine from L-serine
Step 1 of 2: serine O-acetyltransferase (EC 2.3.1.30). Genes: HMPREF0216_01014 (L1QJQ0)
  L-serine + acetyl-CoA = O-acetyl-L-serine + CoA [RHEA:24560]
Step 2 of 2: cysteine synthase (EC 2.5.1.47). Genes: HMPREF0216_01015 (L1QKS1)
  O-acetyl-L-serine + hydrogen sulfide = L-cysteine + acetate [RHEA:14829]
